MapMan bin: Chromatin organisation > post-translational histone modification > histone lysine methylation > COMPASS histone trimethylation complex
Species: Aegilops tauschii
Database: MapMan bin assignment (PLAZA 5.0)
Identifier: 12.3.3.1
Parent bin: Chromatin organisation > post-translational histone modification > histone lysine methylation
Child terms with annotated genes: Chromatin organisation > post-translational histone modification > histone lysine methylation > COMPASS histone trimethylation complex > component ASH2 (1); Chromatin organisation > post-translational histone modification > histone lysine methylation > COMPASS histone trimethylation complex > component RBL (1); Chromatin organisation > post-translational histone modification > histone lysine methylation > COMPASS histone trimethylation complex > component WDR5 (2); Chromatin organisation > post-translational histone modification > histone lysine methylation > COMPASS histone trimethylation complex > auxiliary component S2Lb (1)

Chromatin organisation > post-translational histone modification > histone lysine methylation > COMPASS histone trimethylation complex > component ASH2 (1):
- AET5Gv20356800

Chromatin organisation > post-translational histone modification > histone lysine methylation > COMPASS histone trimethylation complex > component RBL (1):
AET4Gv20632300

Chromatin organisation > post-translational histone modification > histone lysine methylation > COMPASS histone trimethylation complex > component WDR5 (2):
AET4Gv20118200 AET2Gv20413100

Chromatin organisation > post-translational histone modification > histone lysine methylation > COMPASS histone trimethylation complex > auxiliary component S2Lb (1):
AET4Gv20155500
